# RNA processing > pre-mRNA splicing > U2-type-intron-specific major spliceosome > U2 small nuclear ribonucleoprotein particle (snRNP) > pre-mRNA splicing factor (SF1)

Organism: Brassica napus
Source: MapMan bin assignment (PLAZA 5.0)

Genes assigned to this bin (2):
- A03p16220
- C03p19100

Identifier: 16.2.1.2.9
Parent bin: RNA processing > pre-mRNA splicing > U2-type-intron-specific major spliceosome > U2 small nuclear ribonucleoprotein particle (snRNP)
